Organism: Brassica rapa
Source: MapMan bin assignment (PLAZA 5.0)

Genes assigned to this bin (8):
BraA02t04931Z, BraA02t05864Z, BraA03t09695Z, BraA09t38995Z, BraA09t40996Z, BraA10t43625Z, BraA10t44920Z, BraA10t44921Z

MapMan bin: Cytoskeleton organisation > microfilament network > actin polymerisation > formin actin filament elongation factor activities > group-II formin
Identifier: 20.2.2.6.2
Parent bin: Cytoskeleton organisation > microfilament network > actin polymerisation > formin actin filament elongation factor activities
